Organism: Rattus norvegicus (translated from human by orthology)
Modification: phosphorylation

Substrates and sites (the sources may list a subunit or partner of the modifying enzyme):
Kit: Ser961 [KEA; PMID 7539802]
Pdgfrb: Tyr750 [HPRD, PhosphoSite, phosphoELM]; Tyr856 [HPRD, PhosphoSite, phosphoELM]
Phb1: Tyr259 [PhosphoSite, REACH, SIGNOR, Sparser; PMID 32169072, 32380783]
Rasa1: Tyr451 [HPRD, PhosphoSite, phosphoELM]
Sh2b1: Tyr439 [phosphoELM]
Sla: Tyr136 [PhosphoSite, RLIMS-P, SIGNOR, Sparser; PMID 24284075, 26788993]
Stat1: Tyr701 [HPRD, KEA, PhosphoSite, SIGNOR, phosphoELM; PMID 9355737, 10748192, 10918587, 10982844, 11152457, 11294897, 11438544, 11839738, 12637327, 12817007, 15322115, 7543024, 7592750, 7657660, 7690989, 21135090]

Enzyme: B7SCI8